Galactose metabolism - Populus nigra (Lombardy poplar)
KEGG pathway pnz00052
Organism: Populus nigra (Lombardy poplar) (Eukaryotes > Plants > Eudicots > Willow family)
Projected from a reference pathway through KEGG orthologs, so not all of it need apply to this organism.
Class: Metabolism > Carbohydrate metabolism

[Galactose degradation, Leloir pathway, galactose => alpha-D-glucose-1P (module M00632, partly present)]
Step 1: D-Galactose <=> alpha-D-Galactose (R10619, EC 5.1.3.3). Catalysed by aldose 1-epimerase: 133670677, 133670741, 133670965, 133671038, 133677971, 133678408, 133700232.
Step 2: alpha-D-Galactose => alpha-D-Galactose 1-phosphate. Reaction R01092. No gene is listed for this step.
Step 3: alpha-D-Galactose 1-phosphate + UDP-glucose <=> UDP-alpha-D-galactose + D-Glucose 1-phosphate. UDP-glucose + alpha-D-Galactose 1-phosphate <=> D-Glucose 1-phosphate + UDP-alpha-D-galactose (R00955, EC 2.7.7.12). Catalysed by UDPglucose--hexose-1-phosphate uridylyltransferase: 133688619, 133706337.
Step 4: UDP-alpha-D-galactose <=> UDP-glucose. UDP-glucose <=> UDP-alpha-D-galactose (R00291, EC 5.1.3.2). Catalysed by UDP-glucose 4-epimerase: 133680949, 133700843, 133702164.

[Further reactions]
  D-Tagatose 6-phosphate <=> D-Tagatose 1,6-bisphosphate. D-Tagatose 6-phosphate + ATP <=> D-Tagatose 1,6-bisphosphate + ADP (R03236, EC 2.7.1.11). Catalysed by 6-phosphofructokinase 1: 133673497, 133674440, 133677257, 133688533, 133688812, 133701850.
  D-Tagatose 6-phosphate <=> D-Tagatose 1,6-bisphosphate. CTP + D-Tagatose 6-phosphate <=> CDP + D-Tagatose 1,6-bisphosphate (R03237, EC 2.7.1.11). Catalysed by 6-phosphofructokinase 1: 133673497, 133674440, 133677257, 133688533, 133688812, 133701850.
  D-Tagatose 6-phosphate <=> D-Tagatose 1,6-bisphosphate. UTP + D-Tagatose 6-phosphate <=> UDP + D-Tagatose 1,6-bisphosphate (R03238, EC 2.7.1.11). Catalysed by 6-phosphofructokinase 1: 133673497, 133674440, 133677257, 133688533, 133688812, 133701850.
  D-Tagatose 6-phosphate <=> D-Tagatose 1,6-bisphosphate. ITP + D-Tagatose 6-phosphate <=> IDP + D-Tagatose 1,6-bisphosphate (R03239, EC 2.7.1.11). Catalysed by 6-phosphofructokinase 1: 133673497, 133674440, 133677257, 133688533, 133688812, 133701850.
  alpha-D-Galactose 1-phosphate <=> UDP-alpha-D-galactose. UTP + alpha-D-Galactose 1-phosphate <=> Diphosphate + UDP-alpha-D-galactose (R00502, EC 2.7.7.64). Catalysed by UDP-sugar pyrophosphorylase: 133692331.
  Lactose => alpha-D-Glucose + D-Galactose. Lactose + H2O <=> alpha-D-Glucose + D-Galactose (R01678, EC 3.2.1.23). Catalysed by beta-galactosidase: 133681132, 133701458; beta-galactosidase: 133700491.
  alpha-D-Glucose <=> alpha-D-Glucose 6-phosphate. ATP + alpha-D-Glucose <=> ADP + alpha-D-Glucose 6-phosphate (R01786, EC 2.7.1.1). Catalysed by hexokinase: 133672380, 133674466, 133679176, 133688397, 133693465.
  Galactan => D-Galactose. Galactan + H2O <=> D-Galactose + Galactan (R01105, EC 3.2.1.23). Catalysed by beta-galactosidase: 133681132, 133701458.
  UDP-alpha-D-galactose => alpha-D-Galactosyl-(1->3)-1D-myo-inositol. UDP-alpha-D-galactose + myo-Inositol <=> UDP + alpha-D-Galactosyl-(1->3)-1D-myo-inositol (R01192, EC 2.4.1.123). Catalysed by inositol 3-alpha-galactosyltransferase: 133669548, 133670142, 133681871, 133691506, 133695472, 133697880, 133697954, 133704136, 133705505.
  alpha-D-Galactosyl-(1->3)-1D-myo-inositol <=> D-Galactose + myo-Inositol. alpha-D-Galactosyl-(1->3)-1D-myo-inositol + H2O <=> myo-Inositol + D-Galactose (R01194, EC 3.2.1.22). Catalysed by alpha-galactosidase: 133668553, 133674363, 133697174, 133698047, 133698921.
  Sucrose + alpha-D-Galactosyl-(1->3)-1D-myo-inositol => Raffinose. alpha-D-Galactosyl-(1->3)-1D-myo-inositol + Sucrose <=> myo-Inositol + Raffinose (R02411, EC 2.4.1.82). Catalysed by raffinose synthase: 133671569, 133672431, 133674596, 133675750, 133677253, 133688529, 133689223, 133698891, 133703831.
  Raffinose => Sucrose. Raffinose + H2O <=> D-Galactose + Sucrose (R01103, EC 3.2.1.22). Catalysed by alpha-galactosidase: 133668553, 133674363, 133697174, 133698047, 133698921.
  Sucrose => D-Glucose + D-Fructose. Sucrose + H2O <=> D-Fructose + D-Glucose (R00801, EC 3.2.1.20, 3.2.1.26). Catalysed by alpha-glucosidase: 133688681, 133702901, 133703760; beta-fructofuranosidase: 133675901, 133676609, 133677115, 133689711, 133700580, 133701965; beta-fructofuranosidase: 133668400, 133669742, 133669766, 133679830, 133690850, 133693467, 133694678, 133697549, 133699713, 133699799, 133705277, 133705635.
  Raffinose => Melibiose. Raffinose + H2O <=> Melibiose + D-Fructose (R02410, EC 3.2.1.26). Catalysed by beta-fructofuranosidase: 133675901, 133676609, 133677115, 133689711, 133700580, 133701965; beta-fructofuranosidase: 133668400, 133669742, 133669766, 133679830, 133690850, 133693467, 133694678, 133697549, 133699713, 133699799, 133705277, 133705635.
  Melibiose => D-Galactose + D-Glucose. Melibiose + H2O <=> D-Galactose + D-Glucose (R01101, EC 3.2.1.22). Catalysed by alpha-galactosidase: 133668553, 133674363, 133697174, 133698047, 133698921.
  Raffinose => Stachyose. alpha-D-Galactosyl-(1->3)-1D-myo-inositol + Raffinose <=> myo-Inositol + Stachyose (R03418, EC 2.4.1.67). Catalysed by stachyose synthetase: 133681409, 133691891.
  Stachyose => D-Galactose + Raffinose. Stachyose + H2O <=> Raffinose + D-Galactose (R03634, EC 3.2.1.22). Catalysed by alpha-galactosidase: 133668553, 133674363, 133697174, 133698047, 133698921.
  Stachyose => D-Gal alpha 1->6D-Gal alpha 1->6D-Glucose. Stachyose + H2O <=> D-Gal alpha 1->6D-Gal alpha 1->6D-Glucose + D-Fructose (R03635, EC 3.2.1.26). Catalysed by beta-fructofuranosidase: 133675901, 133676609, 133677115, 133689711, 133700580, 133701965; beta-fructofuranosidase: 133668400, 133669742, 133669766, 133679830, 133690850, 133693467, 133694678, 133697549, 133699713, 133699799, 133705277, 133705635.
  D-Gal alpha 1->6D-Gal alpha 1->6D-Glucose => Melibiose + D-Galactose. D-Gal alpha 1->6D-Gal alpha 1->6D-Glucose + H2O <=> D-Galactose + Melibiose (R05549, EC 3.2.1.22). Catalysed by alpha-galactosidase: 133668553, 133674363, 133697174, 133698047, 133698921.
  D-Glucose 1-phosphate <=> UDP-glucose. UTP + D-Glucose 1-phosphate <=> Diphosphate + UDP-glucose (R00289, EC 2.7.7.64, 2.7.7.9). Catalysed by UTP--glucose-1-phosphate uridylyltransferase: 133670037, 133671568, 133699615; UDP-sugar pyrophosphorylase: 133692331.
  D-Glucose 1-phosphate <=> alpha-D-Glucose 6-phosphate (R00959, EC 5.4.2.2). Catalysed by phosphoglucomutase: 133676277, 133678905, 133697448, 133705486.
  3-beta-D-Galactosyl-sn-glycerol <=> Glycerol + D-Galactose. 3-beta-D-Galactosyl-sn-glycerol + H2O <=> D-Galactose + Glycerol (R01104, EC 3.2.1.22). Catalysed by alpha-galactosidase: 133668553, 133674363, 133697174, 133698047, 133698921.
  Epimelibiose <=> D-Mannose + D-Galactose. Epimelibiose + H2O <=> D-Mannose + D-Galactose (R01329, EC 3.2.1.22). Catalysed by alpha-galactosidase: 133668553, 133674363, 133697174, 133698047, 133698921.
  Melibiitol <=> D-Sorbitol + D-Galactose. Melibiitol + H2O <=> D-Sorbitol + D-Galactose (R02926, EC 3.2.1.22). Catalysed by alpha-galactosidase: 133668553, 133674363, 133697174, 133698047, 133698921.
